Pathway: Glycine, serine and threonine metabolism - Corynebacterium imitans
KEGG pathway cii00260
Organism: Corynebacterium imitans (Prokaryotes > Bacteria > Actinomycetota > Corynebacterium)
Derived from the reference map by orthology, which does not show that the pathway is active here.
Only part of this genome's gene assignments is listed here.
Class: Metabolism > Amino acid metabolism

Threonine biosynthesis, aspartate => homoserine => threonine (module M00018, complete in this genome)
(1) L-Aspartate => 4-Phospho-L-aspartate. ATP + L-Aspartate <=> ADP + 4-Phospho-L-aspartate (R00480, EC 2.7.2.4). Catalysed by aspartate kinase: CIMIT_00805.
(2) 4-Phospho-L-aspartate => L-Aspartate 4-semialdehyde. L-Aspartate 4-semialdehyde + Orthophosphate + NADP+ <=> 4-Phospho-L-aspartate + NADPH + H+ (R02291, EC 1.2.1.11). Catalysed by aspartate-semialdehyde dehydrogenase: CIMIT_00810.
(3) L-Aspartate 4-semialdehyde <=> L-Homoserine. L-Homoserine + NAD+ <=> L-Aspartate 4-semialdehyde + NADH + H+ (R01773, EC 1.1.1.3). Catalysed by homoserine dehydrogenase: CIMIT_04900. Alternatively: L-Homoserine + NADP+ <=> L-Aspartate 4-semialdehyde + NADPH + H+ (R01775, EC 1.1.1.3). Catalysed by homoserine dehydrogenase: CIMIT_04900.
(4) L-Homoserine => O-Phospho-L-homoserine. ATP + L-Homoserine <=> ADP + O-Phospho-L-homoserine (R01771, EC 2.7.1.39). Catalysed by homoserine kinase: CIMIT_04905.
(5) O-Phospho-L-homoserine => L-Threonine. O-Phospho-L-homoserine + H2O <=> L-Threonine + Orthophosphate (R01466, EC 4.2.3.1). Catalysed by threonine synthase: CIMIT_08495.

Glycine cleavage system (module M00621, complete in this genome)
(1) Glycine + Lipoylprotein <=> [Protein]-S8-aminomethyldihydrolipoyllysine + CO2 (R03425, EC 1.4.4.2). Catalysed by glycine cleavage system P protein (glycine dehydrogenase): CIMIT_08375.
(2) [Protein]-S8-aminomethyldihydrolipoyllysine + Tetrahydrofolate <=> Dihydrolipoylprotein + 5,10-Methylenetetrahydrofolate + Ammonia (R04125, EC 2.1.2.10). Catalysed by glycine cleavage system T protein (aminomethyltransferase): CIMIT_08380.
(3) Dihydrolipoylprotein => Lipoylprotein. Dihydrolipoylprotein + NAD+ <=> Lipoylprotein + NADH + H+ (R03815, EC 1.8.1.4). Catalysed by dihydrolipoyl dehydrogenase: CIMIT_01195.
(4) From the substrate of step 2: Glycine + Tetrahydrofolate => Ammonia + 5,10-Methylenetetrahydrofolate. Glycine + Tetrahydrofolate + NAD+ <=> 5,10-Methylenetetrahydrofolate + Ammonia + CO2 + NADH + H+ (R01221, EC 1.4.1.27). Catalysed by glycine cleavage system P protein (glycine dehydrogenase): CIMIT_08375; dihydrolipoyl dehydrogenase: CIMIT_01195; glycine cleavage system T protein (aminomethyltransferase): CIMIT_08380; glycine cleavage system H protein: CIMIT_08385.

Serine biosynthesis, glycerate-3P => serine (module M00020, partly present)
(1) 3-Phospho-D-glycerate <=> 3-Phosphonooxypyruvate. 3-Phospho-D-glycerate + NAD+ <=> 3-Phosphonooxypyruvate + NADH + H+ (R01513, EC 1.1.1.95). Catalysed by D-3-phosphoglycerate dehydrogenase / 2-oxoglutarate reductase: CIMIT_05310.
(2) 3-Phosphonooxypyruvate <=> O-Phospho-L-serine. O-Phospho-L-serine + 2-Oxoglutarate <=> 3-Phosphonooxypyruvate + L-Glutamate (R04173, EC 2.6.1.52). Catalysed by phosphoserine aminotransferase: CIMIT_03305.
(3) O-Phospho-L-serine => L-Serine. Reaction R00582.

Further reactions
- Glycine <=> L-Serine. 5,10-Methylenetetrahydrofolate + Glycine + H2O <=> Tetrahydrofolate + L-Serine (R00945, EC 2.1.2.1). Catalysed by glycine hydroxymethyltransferase: CIMIT_03985.
- L-Serine => Pyruvate. L-Serine <=> Pyruvate + Ammonia (R00220, EC 4.3.1.17, 4.3.1.19). Catalysed by L-serine dehydratase: CIMIT_06930; threonine dehydratase: CIMIT_08040.
- L-Threonine => 2-Oxobutanoate. L-Threonine <=> 2-Oxobutanoate + Ammonia (R00996, EC 4.3.1.19). Catalysed by threonine dehydratase: CIMIT_08040.
- L-Serine => L-Tryptophan. L-Serine + Indoleglycerol phosphate <=> L-Tryptophan + D-Glyceraldehyde 3-phosphate + H2O (R02722, EC 4.2.1.20). Catalysed by tryptophan synthase alpha chain: CIMIT_12040; tryptophan synthase beta chain: CIMIT_06355, CIMIT_12035.
- D-Glycerate => 2-Phospho-D-glycerate. D-Glycerate + ATP <=> 2-Phospho-D-glycerate + ADP (R08572, EC 2.7.1.165). Catalysed by glycerate 2-kinase: CIMIT_07865.
- 2-Phospho-D-glycerate <=> 3-Phospho-D-glycerate (R01518, EC 5.4.2.11). Catalysed by 2,3-bisphosphoglycerate-dependent phosphoglycerate mutase: gpmA (CIMIT_01285).

Modules complete in this genome
- Threonine biosynthesis, aspartate => homoserine => threonine (M00018)
- Glycine cleavage system (M00621)
